Pathway: Sulfoquinovose metabolism - Parageobacillus thermoglucosidasius C56-YS93
KEGG pathway gth00566
Organism: Parageobacillus thermoglucosidasius C56-YS93 (Prokaryotes > Bacteria > Bacilli > Parageobacillus)
The steps and any description are KEGG's general ones. This genome's genes are matched to them by orthology.

## Reactions
- (2S)-3-Sulfolactaldehyde => (S)-3-Sulfolactate. (2S)-3-Sulfolactaldehyde + NADP+ + H2O <=> (S)-3-Sulfolactate + NADPH + H+ (R11678, EC 1.2.1.97). Catalysed by 3-sulfolactaldehyde dehydrogenase: Geoth_2236.
- Links (2S)-3-Sulfolactaldehyde and (S)-3-Sulfolactate. (2S)-3-Sulfolactaldehyde + NAD+ + H2O <=> (S)-3-Sulfolactate + NADH + H+ (R11677, EC 1.2.1.97). Catalysed by 3-sulfolactaldehyde dehydrogenase: Geoth_2236.
- (2R)-3-Sulfolactate <=> 3-Sulfopyruvate. (2R)-3-Sulfolactate + NAD+ <=> 3-Sulfopyruvate + NADH + H+ (R07136, EC 1.1.1.37). Catalysed by malate dehydrogenase: Geoth_0904.
